L-valine biosynthesis in Epilithonimonas vandammei

Class: Amino-acid biosynthesis. Proteins placed by automatic annotation (unreviewed entries).

Sub-pathway: L-valine from pyruvate
Step 1 of 4: acetolactate synthase (EC 2.2.1.6). Genes: ilvB (EIB74_13100, A0A3G8YIM9), ilvN (EIB74_13095, A0A3G8ZAF7)
  2 pyruvate + H(+) = (2S)-2-acetolactate + CO2 [RHEA:25249]
Step 2 of 4: ketol-acid reductoisomerase (NADP(+)) (EC 1.1.1.86); ketol-acid reductoisomerase [NAD(P)(+)] (EC 1.1.1.383). Genes: ilvC (EIB74_13090, A0A3G8YED5)
  (2R)-2,3-dihydroxy-3-methylbutanoate + NADP(+) = (2S)-2-acetolactate + NADPH + H(+) [RHEA:22068]
  (2R,3R)-2,3-dihydroxy-3-methylpentanoate + NADP(+) = (S)-2-ethyl-2-hydroxy-3-oxobutanoate + NADPH + H(+) [RHEA:13493]
Step 3 of 4: dihydroxy-acid dehydratase (EC 4.2.1.9). Genes: ilvD (EIB74_13105, A0A3G8Y9N3)
  (2R,3R)-2,3-dihydroxy-3-methylpentanoate = (S)-3-methyl-2-oxopentanoate + H2O [RHEA:27694]
  (2R)-2,3-dihydroxy-3-methylbutanoate = 3-methyl-2-oxobutanoate + H2O [RHEA:24809]
Step 4 of 4: branched-chain-amino-acid transaminase (EC 2.6.1.42). Genes: ilvE (EIB74_13110, A0A3G8Y669)
  L-isoleucine + 2-oxoglutarate = (S)-3-methyl-2-oxopentanoate + L-glutamate [RHEA:24801]
  L-leucine + 2-oxoglutarate = 4-methyl-2-oxopentanoate + L-glutamate [RHEA:18321]
  L-valine + 2-oxoglutarate = 3-methyl-2-oxobutanoate + L-glutamate [RHEA:24813]
